Tetrahydrofolate biosynthesis in Leptospira idonii

Class: Cofactor biosynthesis. Proteins placed by automatic annotation (unreviewed entries).

Sub-pathway: 7,8-dihydrofolate from 2-amino-4-hydroxy-6-hydroxymethyl-7,8-dihydropteridine diphosphate and 4-aminobenzoate
Step 1 of 2: dihydropteroate synthase (EC 2.5.1.15). Genes: folP (EHS15_18390, A0A4R9LVU7)
  (7,8-dihydropterin-6-yl)methyl diphosphate + 4-aminobenzoate = 7,8-dihydropteroate + diphosphate [RHEA:19949]

Not placed at a step:
Other members. Genes: folK (EHS15_01525, A0A4R9M4Z7)
